1,2-propanediol degradation in Kluyvera cryocrescens

Class: Polyol metabolism. Proteins placed by automatic annotation (unreviewed entries).

Member: phosphate propanoyltransferase (EC 2.3.1.222). Genes: pduL (NCTC12993_06319, A0A2X3GGJ3)
  propanoyl-CoA + phosphate = propanoyl phosphate + CoA [RHEA:28046]
